Amino sugar and nucleotide sugar metabolism - Schaalia turicensis
KEGG pathway stuc00520
Organism: Schaalia turicensis (Prokaryotes > Bacteria > Actinomycetota > Schaalia)
Genes are placed on KEGG's reference pathway by orthology. The organism may not use every step.
Class: Metabolism > Glycan biosynthesis and metabolism

## UDP-MurNAc biosynthesis, Fru-6P => UDP-MurNAc (module M00995, complete in this genome)
1) D-Fructose 6-phosphate => D-Glucosamine 6-phosphate. L-Glutamine + D-Fructose 6-phosphate <=> L-Glutamate + D-Glucosamine 6-phosphate (R00768, EC 2.6.1.16). Catalysed by glutamine---fructose-6-phosphate transaminase (isomerizing): glmS (G5S47_06280).
2) D-Glucosamine 6-phosphate <=> alpha-D-Glucosamine 1-phosphate. alpha-D-Glucosamine 1-phosphate <=> D-Glucosamine 6-phosphate (R02060, EC 5.4.2.10). Catalysed by phosphoglucosamine mutase: G5S47_06290.
3) alpha-D-Glucosamine 1-phosphate => N-Acetyl-alpha-D-glucosamine 1-phosphate. Acetyl-CoA + alpha-D-Glucosamine 1-phosphate <=> CoA + N-Acetyl-alpha-D-glucosamine 1-phosphate (R05332, EC 2.3.1.157). Catalysed by bifunctional UDP-N-acetylglucosamine pyrophosphorylase / glucosamine-1-phosphate N-acetyltransferase: G5S47_01680.
4) N-Acetyl-alpha-D-glucosamine 1-phosphate => UDP-N-acetyl-alpha-D-glucosamine. UTP + N-Acetyl-alpha-D-glucosamine 1-phosphate <=> Diphosphate + UDP-N-acetyl-alpha-D-glucosamine (R00416, EC 2.7.7.23). Catalysed by bifunctional UDP-N-acetylglucosamine pyrophosphorylase / glucosamine-1-phosphate N-acetyltransferase: G5S47_01680.
5) UDP-N-acetyl-alpha-D-glucosamine => UDP-N-acetyl-3-(1-carboxyvinyl)-D-glucosamine. Phosphoenolpyruvate + UDP-N-acetyl-alpha-D-glucosamine <=> UDP-N-acetyl-3-(1-carboxyvinyl)-D-glucosamine + Orthophosphate (R00660, EC 2.5.1.7). Catalysed by UDP-N-acetylglucosamine 1-carboxyvinyltransferase: murA (G5S47_05610).
6) UDP-N-acetyl-3-(1-carboxyvinyl)-D-glucosamine => UDP-N-acetylmuramate. UDP-N-acetylmuramate + NAD+ <=> UDP-N-acetyl-3-(1-carboxyvinyl)-D-glucosamine + NADH + H+ (R03191, EC 1.3.1.98). Catalysed by UDP-N-acetylmuramate dehydrogenase: G5S47_06870. Alternatively: UDP-N-acetylmuramate + NADP+ <=> UDP-N-acetyl-3-(1-carboxyvinyl)-D-glucosamine + NADPH + H+ (R03192, EC 1.3.1.98). Catalysed by UDP-N-acetylmuramate dehydrogenase: G5S47_06870.

## UDP-Galf biosynthesis, UDP-Glc => UDP-Galf (module M01004, complete in this genome)
1) UDP-glucose <=> UDP-alpha-D-galactose (R00291, EC 5.1.3.2). Catalysed by UDP-glucose 4-epimerase: galE (G5S47_05865).
2) UDP-alpha-D-galactose <=> UDP-alpha-D-galactofuranose (R00505, EC 5.4.99.9). Catalysed by UDP-galactopyranose mutase: glf (G5S47_04705).

## UDP-Glc biosynthesis, Glc => UDP-Glc (module M00549, partly present)
1) alpha-D-Glucose => alpha-D-Glucose 6-phosphate. Polyphosphate + alpha-D-Glucose <=> Polyphosphate + alpha-D-Glucose 6-phosphate (R02189, EC 2.7.1.63). Catalysed by polyphosphate glucokinase: G5S47_03250, G5S47_06310.
2) alpha-D-Glucose 6-phosphate <=> D-Glucose 1-phosphate. D-Glucose 1-phosphate <=> alpha-D-Glucose 6-phosphate (R00959, EC 5.4.2.2). Catalysed by phosphoglucomutase: G5S47_07525.
3) D-Glucose 1-phosphate <=> UDP-glucose. Reaction R00289. No gene is listed for this step.

## Further reactions
  D-Mannose 6-phosphate <=> D-Mannose 1-phosphate (R01818, EC 5.4.2.8). Catalysed by phosphomannomutase: G5S47_06155.
  D-Glucosamine 6-phosphate => D-Fructose 6-phosphate. D-Glucosamine 6-phosphate + H2O <=> D-Fructose 6-phosphate + Ammonia (R00765, EC 3.5.99.6). Catalysed by glucosamine-6-phosphate deaminase: nagB (G5S47_07485).
  N-Acetyl-D-glucosamine 6-phosphate => D-Glucosamine 6-phosphate. N-Acetyl-D-glucosamine 6-phosphate + H2O <=> D-Glucosamine 6-phosphate + Acetate (R02059, EC 3.5.1.25). Catalysed by N-acetylglucosamine-6-phosphate deacetylase: G5S47_07480.
  N-Acetyl-D-glucosamine => N-Acetyl-D-glucosamine 6-phosphate. Protein N(pi)-phospho-L-histidine + N-Acetyl-D-glucosamine <=> Protein histidine + N-Acetyl-D-glucosamine 6-phosphate (R05199, EC 2.7.1.193). Catalysed by sugar PTS system EIIA component: G5S47_04730.
  N-Acetylmuramate => N-Acetylmuramic acid 6-phosphate. N-Acetylmuramate + Protein N(pi)-phospho-L-histidine <=> N-Acetylmuramic acid 6-phosphate + Protein histidine (R08559, EC 2.7.1.192). Catalysed by sugar PTS system EIIA component: G5S47_04730.
  alpha-D-Glucose 6-phosphate <=> beta-D-Fructose 6-phosphate (R02740, EC 5.3.1.9). Catalysed by glucose-6-phosphate isomerase: pgi (G5S47_06095).
  alpha-D-Glucose 6-phosphate <=> D-Fructose 6-phosphate (R13199, EC 5.3.1.9). Catalysed by glucose-6-phosphate isomerase: pgi.
  D-Glucose 1-phosphate <=> ADP-glucose. ATP + D-Glucose 1-phosphate <=> Diphosphate + ADP-glucose (R00948, EC 2.7.7.27). Catalysed by glucose-1-phosphate adenylyltransferase: glgC (G5S47_04225).
  D-Glucose 1-phosphate => dTDP-glucose. dTTP + D-Glucose 1-phosphate <=> Diphosphate + dTDP-glucose (R02328, EC 2.7.7.24). Catalysed by glucose-1-phosphate thymidylyltransferase: rfbA (G5S47_05725).
  UDP-L-arabinose <=> UDP-L-arabinofuranose (R09009, EC 5.4.99.9). Catalysed by UDP-galactopyranose mutase: glf.
  D-Fructose => D-Fructose 6-phosphate. ATP + D-Fructose <=> ADP + D-Fructose 6-phosphate (R00760, EC 2.7.1.4). Catalysed by fructokinase: G5S47_05960.
  D-Glucose => alpha-D-Glucose 6-phosphate. Protein N(pi)-phospho-L-histidine + D-Glucose <=> Protein histidine + alpha-D-Glucose 6-phosphate (R02738, EC 2.7.1.199). Catalysed by sugar PTS system EIIA component: G5S47_04730.

## Modules complete in this genome
  UDP-GlcNAc biosynthesis, prokaryotes, Fru-6P => UDP-GlcNAc (M00909)
  UDP-MurNAc biosynthesis, Fru-6P => UDP-MurNAc (M00995)
  UDP-Galf biosynthesis, UDP-Glc => UDP-Galf (M01004)
